Alpha-ribazole biosynthesis in Actinoplanes campanulatus

Class: Nucleoside biosynthesis. Proteins placed by automatic annotation (unreviewed entries).

Sub-pathway: alpha-ribazole from 5,6-dimethylbenzimidazole
Step 1 of 2: nicotinate-nucleotide--dimethylbenzimidazole phosphoribosyltransferase (EC 2.4.2.21). Genes: cobT (FHR83_009061, A0A7W5FJZ9)
  5,6-dimethylbenzimidazole + nicotinate beta-D-ribonucleotide = alpha-ribazole 5'-phosphate + nicotinate + H(+) [RHEA:11196]
